L-threonine biosynthesis in Xylaria multiplex

Class: Amino-acid biosynthesis. Proteins placed by automatic annotation (unreviewed entries).

Sub-pathway: L-threonine from L-aspartate
Step 2 of 5: aspartate-semialdehyde dehydrogenase (EC 1.2.1.11). Genes: GQX73_g6648 (A0A7C8ILT8)
  L-aspartate 4-semialdehyde + phosphate + NADP(+) = 4-phospho-L-aspartate + NADPH + H(+) [RHEA:24284]
Step 3 of 5: homoserine dehydrogenase (EC 1.1.1.3). Genes: GQX73_g2614 (A0A7C8IS80)
  L-homoserine + NADP(+) = L-aspartate 4-semialdehyde + NADPH + H(+) [RHEA:15761]
Step 4 of 5: homoserine kinase (EC 2.7.1.39). Genes: GQX73_g8823 (A0A7C8IRK5)
  L-homoserine + ATP = O-phospho-L-homoserine + ADP + H(+) [RHEA:13985]
